N-acetylneuraminate degradation in Ameiurus melas

Class: Amino-sugar metabolism. Proteins placed by automatic annotation (unreviewed entries).

Sub-pathway: D-fructose 6-phosphate from N-acetylneuraminate
Step 4 of 5: N-acetylglucosamine-6-phosphate deacetylase (EC 3.5.1.25). Genes: AMELA_G00175560 (A0A7J6AFL5)
  N-acetyl-D-glucosamine 6-phosphate + H2O = D-glucosamine 6-phosphate + acetate [RHEA:22936]

Not placed at a step:
Member: N-acylglucosamine 2-epimerase (EC 5.1.3.8). Genes: AMELA_G00286800 (A0A7J5ZIQ4)
  an N-acyl-D-glucosamine = an N-acyl-D-mannosamine [RHEA:19033]
